Organism: Desulfosarcina alkanivorans PL12, genome GCF_009688945.1 (Thermodesulfobacteriota); 1 of 2 orthologous groups of one pathway present.

- AsnB, Asparagine synthetase B (glutamine-hydrolyzing) (COG0367; EC 6.3.5.4): DSCA_RS00190 (WP_155314528.1, 590 aa), DSCA_RS04735 (WP_155315336.1, 644 aa), DSCA_RS05845 (WP_155315536.1, 631 aa), DSCA_RS05940 (WP_155315553.1, 622 aa), DSCA_RS21530 (WP_155318397.1, 655 aa)
  L-aspartate + L-glutamine + ATP + H2O = L-asparagine + L-glutamate + AMP + diphosphate + H(+)
Not found in this genome: AsnA (COG2502)

Pathway or system: Asparagine biosynthesis.
